Organism: Arabidopsis thaliana
Source: MapMan bin assignment (PLAZA 5.0)

Genes assigned to this bin (7):
AT2G38870, AT2G38900, AT3G46860, AT3G50020, AT5G43570, AT5G45277, UPI

MapMan bin: Protein homeostasis > proteolysis > protease inhibitor activities > PR6 protease inhibitor
Identifier: 19.4.6.4
Parent bin: Protein homeostasis > proteolysis > protease inhibitor activities
